Terpenoid backbone biosynthesis in Campylobacter sputorum bv faecalis CCUG 20703
Subsystem of AGORA2 Campylobacter sputorum bv faecalis CCUG 20703, a genome-scale metabolic model of Campylobacter sputorum bv faecalis CCUG 20703, version 2.01. It holds 13 reactions and 6 genes.

1. 1-deoxy-D-xylulose 5-phosphate synthase (DXPS), EC 4.1.3.37
   Glyceraldehyde 3-phosphate + proton + Pyruvate → Carbon dioxide + 1-deoxy-D-xylulose 5-phosphate  (cytosol)
   Genes: CSF_RS07320

2. 1-deoxy-D-xylulose reductoisomerase, reversible (DXPRIr), EC 1.1.1.267
   1-deoxy-D-xylulose 5-phosphate + proton + Nicotinamide adenine dinucleotide phosphate - reduced ⇌ 2-C-methyl-D-erythritol 4-phosphate + Nicotinamide adenine dinucleotide phosphate  (cytosol)
   Genes: CSF_RS07445

3. 2-C-methyl-D-erythritol 4-phosphate cytidylyltransferase (MEPCT), EC 2.7.7.60
   2-C-methyl-D-erythritol 4-phosphate + CTP + proton → 4-(cytidine 5-diphospho)-2-C-methyl-D-erythritol + Diphosphate  (cytosol)
   Genes: CSF_RS04615

4. 4-(cytidine 5-diphospho)-2-C-methyl-D-erythritol kinase (CDPMEK), EC 2.7.1.148
   4-(cytidine 5-diphospho)-2-C-methyl-D-erythritol + ATP → 2-phospho-4-(cytidine 5-diphospho)-2-C-methyl-D-erythritol + ADP + proton  (cytosol)
   Genes: CSF_RS04185

5. 2-C-methyl-D-erythritol 2,4-cyclodiphosphate synthase (MECDPS), EC 4.6.1.12
   2-phospho-4-(cytidine 5-diphospho)-2-C-methyl-D-erythritol → 2-C-methyl-D-erythritol 2,4-cyclodiphosphate + CMP  (cytosol)
   Genes: CSF_RS04615

6. 2C-methyl-D-erythritol 2,4 cyclodiphosphate dehydratase (MECDPDH2), EC 1.17.7.1
   2-C-methyl-D-erythritol 2,4-cyclodiphosphate + Nicotinamide adenine dinucleotide - reduced → 1-hydroxy-2-methyl-2-(E)-butenyl 4-diphosphate + Water + Nicotinamide adenine dinucleotide  (cytosol)
   Genes: CSF_RS02555

7. 1-hydroxy-2-methyl-2-(E)-butenyl 4-diphosphate reductase (dmpp) (DMPPS), EC 1.17.1.2
   1-hydroxy-2-methyl-2-(E)-butenyl 4-diphosphate + proton + Nicotinamide adenine dinucleotide - reduced → Dimethylallyl diphosphate + Water + Nicotinamide adenine dinucleotide  (cytosol)
   Genes: CSF_RS01660

8. 4-hydroxy-3-methylbut-2-enyl diphosphate reductase (NADP), reversible (DMPPS2r), EC 1.17.1.2
   1-hydroxy-2-methyl-2-(E)-butenyl 4-diphosphate + proton + Nicotinamide adenine dinucleotide phosphate - reduced ⇌ Dimethylallyl diphosphate + Water + Nicotinamide adenine dinucleotide phosphate  (cytosol)
   Genes: CSF_RS01660

9. 1-hydroxy-2-methyl-2-(E)-butenyl 4-diphosphate reductase (ipdp) (IPDPS), EC 1.17.1.2
   1-hydroxy-2-methyl-2-(E)-butenyl 4-diphosphate + proton + Nicotinamide adenine dinucleotide - reduced → Water + Isopentenyl diphosphate + Nicotinamide adenine dinucleotide  (cytosol)
   Genes: CSF_RS01660

10. all-trans-Heptaprenyltransferase (HETT), EC 2.5.1.90
   all-trans-Heptaprenyl diphosphate + Isopentenyl diphosphate → all-trans-Octaprenyl diphosphate + Diphosphate  (cytosol)

11. trans-hexaprenyltranstransferase (HEXTT), EC 2.5.1.30
   all-trans-Hexaprenyl diphosphate + Isopentenyl diphosphate → all-trans-Heptaprenyl diphosphate + Diphosphate  (cytosol)

12. Hexaprenyl-pyrophosphate-synthase (IPFPHS), EC 2.5.1.83
   Farnesyl diphosphate + 3 Isopentenyl diphosphate → all-trans-Hexaprenyl diphosphate + 3 Diphosphate  (cytosol)

13. isopentenyl-diphosphateNAD(P)+ oxidoreductase (IPDPS2), EC 1.17.1.2
   1-hydroxy-2-methyl-2-(E)-butenyl 4-diphosphate + proton + Nicotinamide adenine dinucleotide phosphate - reduced → Water + Isopentenyl diphosphate + Nicotinamide adenine dinucleotide phosphate  (cytosol)
   Genes: CSF_RS01660

Genes: CSF_RS04185, CSF_RS01660, CSF_RS07445, CSF_RS07320, CSF_RS02555, CSF_RS04615